L-proline degradation into L-glutamate in Epilithonimonas bovis DSM 19482

Class: Amino-acid degradation. Proteins placed by automatic annotation (unreviewed entries).

Sub-pathway: L-glutamate from L-proline
Step 2 of 2: L-glutamate gamma-semialdehyde dehydrogenase (EC 1.2.1.88). Genes: SAMN05660493_02973 (A0A1U7PXF4)
  L-glutamate 5-semialdehyde + NAD(+) + H2O = L-glutamate + NADH + 2 H(+) [RHEA:30235]
